Organism: Kineobactrum sediminis. Proteins placed by automatic annotation (unreviewed entries).

Sub-pathway: dimethylallyl diphosphate from (2E)-4-hydroxy-3-methylbutenyl diphosphate
Step 1 of 1: 4-hydroxy-3-methylbut-2-enyl diphosphate reductase (EC 1.17.7.4). Genes: ispH (CWI75_14240, A0A2N5XZQ7)
  dimethylallyl diphosphate + 2 oxidized [2Fe-2S]-[ferredoxin] + H2O = (2E)-4-hydroxy-3-methylbut-2-enyl diphosphate + 2 reduced [2Fe-2S]-[ferredoxin] + 2 H(+) [RHEA:24825]
  isopentenyl diphosphate + 2 oxidized [2Fe-2S]-[ferredoxin] + H2O = (2E)-4-hydroxy-3-methylbut-2-enyl diphosphate + 2 reduced [2Fe-2S]-[ferredoxin] + 2 H(+) [RHEA:24488]

Pathway: dimethylallyl diphosphate biosynthesis (isoprenoid biosynthesis) in Kineobactrum sediminis.
